Quorum sensing - Borrelia garinii subsp. bavariensis
KEGG pathway bga02024
Organism: Borrelia garinii subsp. bavariensis (Prokaryotes > Bacteria > Spirochaetota > Borreliella)
Projected from a reference pathway through KEGG orthologs, so not all of it need apply to this organism.
Class: Cellular Processes > Cellular community - prokaryotes

[Interactions and regulation (reference wiring, genes placed by orthology)]
- BG0376 [luxS] is linked to R-THMF (relation type not given).

[Genes]
- BG0376: conserved hypothetical protein [K07173; EC 4.4.1.21]
- BG0139: long-chain-fatty-acid CoA ligase [K01897; EC 6.2.1.3]
- BG0606: long-chain-fatty-acid CoA ligase [K01897; EC 6.2.1.3]
- BGA28: oligopeptide ABC transporter, periplasmic [K15580]
- oppA-1 (BG0329): oligopeptide ABC transporter, periplasmic oligopeptide-binding protein [K15580]
- oppA-2 (BG0330): oligopeptide ABC transporter, periplasmic oligopeptide-binding protein [K15580]
- oppA-3 (BG0331): oligopeptide ABC transporter, periplasmic oligopeptide-binding protein [K15580]
- oppAIV (BGB15): oligopeptide ABC transporter, periplasmic oligopeptide-binding protein [K15580]
- oppB-1 (BG0332): oligopeptide ABC transporter, permease protein [K15581]
- oppC-1 (BG0333): oligopeptide ABC transporter, permease protein [K15582]
- oppD (BG0335): oligopeptide ABC transporter, ATP-binding protein [K15583]
- oppF (BG0336): oligopeptide ABC transporter, ATP-binding protein [K10823]
- oppB-2 (BG0770): oligopeptide ABC transporter, permease protein [K02033]
- BG0449: inner membrane protein [K03217]
- secE (BG0396): preprotein translocase subunit [K03073]
- BG0053: hypothetical protein [K03075]
- secY (BG0510): preprotein translocase subunit [K03076]
- BG0674: conserved hypothetical protein [K03210]
- secA (BG0152): preprotein translocase subunit [K03070; EC 7.4.2.8]
- ftsY (BG0075): signal recognition particle-docking protein FtsY [K03110]
- ffh (BG0717): signal recognition particle protein [K03106; EC 3.6.5.4]
